Organism: Oropetium thomaeum
Source: MapMan bin assignment (PLAZA 5.0)

Genes assigned to this bin (1):
- Ot_Chr10_g24002

MapMan bin: Protein modification > tyrosine sulfation > tyrosyl protein sulfotransferase
Identifier: 18.6.1
Parent bin: Protein modification > tyrosine sulfation
